Solute transport > channels > magnesium cation transporter (MMgT)
Setaria italica, MapMan bin assignment (PLAZA 5.0)

Identifier: 24.3.13
Parent bin: Solute transport > channels

Genes assigned to this bin (1):
- Seita.3G332600
